GMP biosynthesis in Salicibibacter cibi

Class: Purine metabolism. Proteins placed by automatic annotation (unreviewed entries).

Sub-pathway: GMP from XMP (L-Gln route)
Step 1 of 1: GMP synthase (glutamine-hydrolyzing) (EC 6.3.5.2). Genes: guaA (HUG20_04675, A0A7T6Z9A6)
  XMP + L-glutamine + ATP + H2O = GMP + L-glutamate + AMP + diphosphate + 2 H(+) [RHEA:11680]
